Pathway: Lysine degradation - Bipolaris zeicola
KEGG pathway bze00310
Organism: Bipolaris zeicola (Eukaryotes > Fungi > Ascomycetes > Dothideomycetes)
Projected from a reference pathway through KEGG orthologs, so not all of it need apply to this organism.
Class: Metabolism > Amino acid metabolism

## Reactions
* 5-Oxopentanoate <=> Glutarate. 5-Oxopentanoate + NAD+ + H2O <=> Glutarate + NADH + H+ (R02401, EC 1.2.1.20). Catalysed by succinate-semialdehyde dehydrogenase / glutarate-semialdehyde dehydrogenase: COCCADRAFT_25674, COCCADRAFT_40202.
* Glutaryl-CoA => Crotonoyl-CoA. Glutaryl-CoA + Electron-transferring flavoprotein <=> Crotonoyl-CoA + Reduced electron-transferring flavoprotein + CO2 (R02488, EC 1.3.8.6). Catalysed by glutaryl-CoA dehydrogenase: COCCADRAFT_1205.
* Crotonoyl-CoA => (S)-3-Hydroxybutanoyl-CoA. (S)-3-Hydroxybutanoyl-CoA <=> Crotonoyl-CoA + H2O (R03026, EC 4.2.1.17). Catalysed by enoyl-CoA hydratase: COCCADRAFT_84625.
* Acetoacetyl-CoA => Acetyl-CoA. 2 Acetyl-CoA <=> CoA + Acetoacetyl-CoA (R00238, EC 2.3.1.9). Catalysed by acetyl-CoA C-acetyltransferase: COCCADRAFT_22860, COCCADRAFT_2853.
* [Dihydrolipoyllysine-residue succinyltransferase] S-glutaryldihydrolipoyllysine => Glutaryl-CoA. Glutaryl-CoA + Enzyme N6-(dihydrolipoyl)lysine <=> CoA + [Dihydrolipoyllysine-residue succinyltransferase] S-glutaryldihydrolipoyllysine (R02571, EC 2.3.1.61). Catalysed by 2-oxoglutarate dehydrogenase E2 component (dihydrolipoamide succinyltransferase): COCCADRAFT_7492.
* L-Lysine <=> (3S)-3,6-Diaminohexanoate (R00461, EC 5.4.3.2). Catalysed by lysine 2,3-aminomutase: COCCADRAFT_89493.
* L-Lysine => N6-(L-1,3-Dicarboxypropyl)-L-lysine. N6-(L-1,3-Dicarboxypropyl)-L-lysine + NAD+ + H2O <=> L-Lysine + 2-Oxoglutarate + NADH + H+ (R00715, EC 1.5.1.7). Catalysed by saccharopine dehydrogenase (NAD+, L-lysine forming): COCCADRAFT_9863.
* N6-(L-1,3-Dicarboxypropyl)-L-lysine <=> L-2-Aminoadipate 6-semialdehyde. N6-(L-1,3-Dicarboxypropyl)-L-lysine + NADP+ + H2O <=> L-Glutamate + L-2-Aminoadipate 6-semialdehyde + NADPH + H+ (R02315, EC 1.5.1.10). Catalysed by saccharopine dehydrogenase (NADP+, L-glutamate forming): COCCADRAFT_8652.
* L-Pipecolate => (S)-2,3,4,5-Tetrahydropyridine-2-carboxylate. L-Pipecolate + Oxygen <=> (S)-2,3,4,5-Tetrahydropyridine-2-carboxylate + Hydrogen peroxide (R02204, EC 1.5.3.7). Catalysed by sarcosine oxidase / L-pipecolate oxidase: COCCADRAFT_102185, COCCADRAFT_110405, COCCADRAFT_1887, COCCADRAFT_31624.
* Protein lysine => Protein N6-methyl-L-lysine. Protein lysine + S-Adenosyl-L-methionine <=> Protein N6-methyl-L-lysine + S-Adenosyl-L-homocysteine (R03875, EC 2.1.1.354, 2.1.1.355, 2.1.1.359, 2.1.1.360). Catalysed by [histone H3]-lysine9 N-trimethyltransferase SUV39H: COCCADRAFT_96085; [histone H3]-lysine4 N-trimethyltransferase SETD1: COCCADRAFT_699; [histone H3]-lysine79 N-trimethyltransferase: COCCADRAFT_98480; [histone H3]-lysine36 N-trimethyltransferase: COCCADRAFT_95981.
* Protein N6-methyl-L-lysine => Protein N6,N6-dimethyl-L-lysine. S-Adenosyl-L-methionine + Protein N6-methyl-L-lysine <=> S-Adenosyl-L-homocysteine + Protein N6,N6-dimethyl-L-lysine (R04866, EC 2.1.1.354, 2.1.1.355, 2.1.1.359, 2.1.1.360, 2.1.1.362). Catalysed by [histone H3]-lysine9 N-trimethyltransferase SUV39H: COCCADRAFT_96085; [histone H3]-lysine4 N-trimethyltransferase SETD1: COCCADRAFT_699; [histone H3]-lysine79 N-trimethyltransferase: COCCADRAFT_98480; [histone H4]-N-methyl-L-lysine20 N-methyltransferase: COCCADRAFT_27851; [histone H3]-lysine36 N-trimethyltransferase: COCCADRAFT_95981.
* Protein N6,N6-dimethyl-L-lysine => Protein N6,N6,N6-trimethyl-L-lysine. S-Adenosyl-L-methionine + Protein N6,N6-dimethyl-L-lysine <=> S-Adenosyl-L-homocysteine + Protein N6,N6,N6-trimethyl-L-lysine (R04867, EC 2.1.1.354, 2.1.1.355, 2.1.1.359, 2.1.1.360). Catalysed by [histone H3]-lysine9 N-trimethyltransferase SUV39H: COCCADRAFT_96085; [histone H3]-lysine4 N-trimethyltransferase SETD1: COCCADRAFT_699; [histone H3]-lysine79 N-trimethyltransferase: COCCADRAFT_98480; [histone H3]-lysine36 N-trimethyltransferase: COCCADRAFT_95981.
* N6,N6,N6-Trimethyl-L-lysine => (3S)-3-Hydroxy-N6,N6,N6-trimethyl-L-lysine. N6,N6,N6-Trimethyl-L-lysine + 2-Oxoglutarate + Oxygen <=> (3S)-3-Hydroxy-N6,N6,N6-trimethyl-L-lysine + Succinate + CO2 (R03451, EC 1.14.11.8). Catalysed by trimethyllysine dioxygenase: COCCADRAFT_41337.
* 4-Trimethylammoniobutanal => 4-Trimethylammoniobutanoate. 4-Trimethylammoniobutanal + NAD+ + H2O <=> 4-Trimethylammoniobutanoate + NADH + H+ (R03283, EC 1.2.1.3). Catalysed by aldehyde dehydrogenase (NAD+): COCCADRAFT_103662, COCCADRAFT_104402, COCCADRAFT_106502, COCCADRAFT_112171, COCCADRAFT_2153, COCCADRAFT_40769, COCCADRAFT_41438, COCCADRAFT_6211, COCCADRAFT_7575, COCCADRAFT_91077.
* 4-Trimethylammoniobutanoate => Carnitine. 4-Trimethylammoniobutanoate + 2-Oxoglutarate + Oxygen <=> Carnitine + Succinate + CO2 (R02397, EC 1.14.11.1). Catalysed by gamma-butyrobetaine dioxygenase: COCCADRAFT_2320.
